Sulfate assimilation in Nothocercus julius

Class: Sulfur metabolism. Proteins placed by automatic annotation (unreviewed entries).

Member: sulfate adenylyltransferase (EC 2.7.7.4). Genes: Papss2 (NOTJUL_R10794, A0A7K7WP65)
  sulfate + ATP + H(+) = adenosine 5'-phosphosulfate + diphosphate [RHEA:18133]
Other members. Genes: Papss1 (NOTJUL_R07909, A0A7K7WI90)
